LPS lipid A biosynthesis in Sinorhizobium saheli

Class: Bacterial outer membrane biogenesis. Proteins placed by automatic annotation (unreviewed entries).

Member: glucosamine-1-phosphate N-acetyltransferase (EC 2.3.1.157); UDP-N-acetylglucosamine diphosphorylase (EC 2.7.7.23). Genes: glmU (ATB98_25945, A0A178YDC2)
  alpha-D-glucosamine 1-phosphate + acetyl-CoA = N-acetyl-alpha-D-glucosamine 1-phosphate + CoA + H(+) [RHEA:13725]
  N-acetyl-alpha-D-glucosamine 1-phosphate + UTP + H(+) = UDP-N-acetyl-alpha-D-glucosamine + diphosphate [RHEA:13509]
Member: UDP-3-O-(3-hydroxymyristoyl)glucosamine N-acyltransferase (EC 2.3.1.191). Genes: lpxD (ATB98_26430, A0A178YDR9)
  a UDP-3-O-[(3R)-3-hydroxyacyl]-alpha-D-glucosamine + a (3R)-hydroxyacyl-[ACP] = a UDP-2-N,3-O-bis[(3R)-3-hydroxyacyl]-alpha-D-glucosamine + holo-[ACP] + H(+) [RHEA:53836]
